Organism: Streptomyces inhibens. Proteins placed by automatic annotation (unreviewed entries).

Sub-pathway: L-leucine from 3-methyl-2-oxobutanoate
Step 1 of 4: 2-isopropylmalate synthase (EC 2.3.3.13). Genes: leuA (DY245_10955, A0A371Q6F8)
  3-methyl-2-oxobutanoate + acetyl-CoA + H2O = (2S)-2-isopropylmalate + CoA + H(+) [RHEA:21524]
Step 2 of 4: 3-isopropylmalate dehydratase (EC 4.2.1.33). Genes: leuC (DY245_09810, A0A371Q6X1), leuC (DY245_06785, A0A371Q8L6), leuD (DY245_06790, A0A371Q9C1)
  (2R,3S)-3-isopropylmalate = (2S)-2-isopropylmalate [RHEA:32287]
Step 3 of 4: 3-isopropylmalate dehydrogenase (EC 1.1.1.85). Genes: leuB (DY245_36345, A0A371PTE7)
  (2R,3S)-3-isopropylmalate + NAD(+) = 4-methyl-2-oxopentanoate + CO2 + NADH [RHEA:32271]
Step 4 of 4: branched-chain-amino-acid transaminase (EC 2.6.1.42). Genes: DY245_36350 (A0A371PTC9)
  L-isoleucine + 2-oxoglutarate = (S)-3-methyl-2-oxopentanoate + L-glutamate [RHEA:24801]
  L-valine + 2-oxoglutarate = 3-methyl-2-oxobutanoate + L-glutamate [RHEA:24813]
  L-leucine + 2-oxoglutarate = 4-methyl-2-oxopentanoate + L-glutamate [RHEA:18321]

Pathway: L-leucine biosynthesis (amino-acid biosynthesis) in Streptomyces inhibens.
